Organism: Rattus norvegicus (translated from human by orthology)
Evidence: text mining, prediction, high-throughput screens or automatic expansion of pathway diagrams; not curated as such by hand

Text-mined or predicted regulation:
1. Sp1 (Transcription factor Sp1) induces transcription of [this gene product] [ExTRI; PMID 18811981]
2. Tp53 (Cellular tumor antigen p53) induces transcription of [this gene product] [ExTRI, PAZAR, DoRothEA confidence D; PMID 18811981]
3. Transcription factors without a cited paper, each regulates transcription of [this gene product]: A0A8I5ZMQ8, Egr1, Foxa1 [PAZAR, DoRothEA confidence D]

Target: A0A8I6GLU1
Identifier: A0A8I6GLU1